Photosynthesis > photophosphorylation > cytochrome b6/f complex > assembly > assembly factor (HCF153)
Oryza alta, MapMan bin assignment (PLAZA 5.0)

Identifier: 1.1.2.9.3
Parent bin: Photosynthesis > photophosphorylation > cytochrome b6/f complex > assembly

Genes assigned to this bin (2):
- GWHGAZTO006881
- GWHGAZTO059214
